# Amino sugar and nucleotide sugar metabolism - Spongiibacter taiwanensis
KEGG pathway staw00520
Organism: Spongiibacter taiwanensis (Prokaryotes > Bacteria > other Gammaproteobacteria > Spongiibacter)
Genes are placed on KEGG's reference pathway by orthology. The organism may not use every step.
Only part of this genome's gene assignments is listed here.
Class: Metabolism > Glycan biosynthesis and metabolism

## UDP-MurNAc biosynthesis, Fru-6P => UDP-MurNAc (module M00995, complete in this genome)
(1) D-Fructose 6-phosphate => D-Glucosamine 6-phosphate. L-Glutamine + D-Fructose 6-phosphate <=> L-Glutamate + D-Glucosamine 6-phosphate (R00768, EC 2.6.1.16). Catalysed by glutamine---fructose-6-phosphate transaminase (isomerizing): glmS (NCG89_09865), glmS (NCG89_12085).
(2) D-Glucosamine 6-phosphate <=> alpha-D-Glucosamine 1-phosphate. alpha-D-Glucosamine 1-phosphate <=> D-Glucosamine 6-phosphate (R02060, EC 5.4.2.10). Catalysed by phosphoglucosamine mutase: glmM (NCG89_12825).
(3) alpha-D-Glucosamine 1-phosphate => N-Acetyl-alpha-D-glucosamine 1-phosphate. Acetyl-CoA + alpha-D-Glucosamine 1-phosphate <=> CoA + N-Acetyl-alpha-D-glucosamine 1-phosphate (R05332, EC 2.3.1.157). Catalysed by bifunctional UDP-N-acetylglucosamine pyrophosphorylase / glucosamine-1-phosphate N-acetyltransferase: glmU (NCG89_09860).
(4) N-Acetyl-alpha-D-glucosamine 1-phosphate => UDP-N-acetyl-alpha-D-glucosamine. UTP + N-Acetyl-alpha-D-glucosamine 1-phosphate <=> Diphosphate + UDP-N-acetyl-alpha-D-glucosamine (R00416, EC 2.7.7.23). Catalysed by bifunctional UDP-N-acetylglucosamine pyrophosphorylase / glucosamine-1-phosphate N-acetyltransferase: glmU.
(5) UDP-N-acetyl-alpha-D-glucosamine => UDP-N-acetyl-3-(1-carboxyvinyl)-D-glucosamine. Phosphoenolpyruvate + UDP-N-acetyl-alpha-D-glucosamine <=> UDP-N-acetyl-3-(1-carboxyvinyl)-D-glucosamine + Orthophosphate (R00660, EC 2.5.1.7). Catalysed by UDP-N-acetylglucosamine 1-carboxyvinyltransferase: murA (NCG89_05870).
(6) UDP-N-acetyl-3-(1-carboxyvinyl)-D-glucosamine => UDP-N-acetylmuramate. UDP-N-acetylmuramate + NAD+ <=> UDP-N-acetyl-3-(1-carboxyvinyl)-D-glucosamine + NADH + H+ (R03191, EC 1.3.1.98). Catalysed by UDP-N-acetylmuramate dehydrogenase: murB (NCG89_01685). Alternatively: UDP-N-acetylmuramate + NADP+ <=> UDP-N-acetyl-3-(1-carboxyvinyl)-D-glucosamine + NADPH + H+ (R03192, EC 1.3.1.98). Catalysed by UDP-N-acetylmuramate dehydrogenase: murB.

## UDP-MurNAc biosynthesis, anhMurNAc => UDP-MurNAc (module M00996, complete in this genome)
(1) 1,6-Anhydro-N-acetyl-beta-muramate => N-Acetylmuramic acid 6-phosphate. ATP + 1,6-Anhydro-N-acetyl-beta-muramate + H2O <=> ADP + N-Acetylmuramic acid 6-phosphate (R12755, EC 2.7.1.170). Catalysed by anhydro-N-acetylmuramic acid kinase: NCG89_07750.
(2) N-Acetylmuramic acid 6-phosphate => N-Acetylmuramate. N-Acetylmuramic acid 6-phosphate + H2O <=> N-Acetylmuramate + Orthophosphate (R11785, EC 3.1.3.105). Catalysed by N-acetyl-D-muramate 6-phosphate phosphatase: gph (NCG89_16365).
(3) N-Acetylmuramate => N-Acetylmuramic acid alpha-1-phosphate. N-Acetylmuramate + ATP <=> N-Acetylmuramic acid alpha-1-phosphate + ADP (R11024, EC 2.7.1.221). Catalysed by N-acetylmuramate 1-kinase: NCG89_03695.
(4) N-Acetylmuramic acid alpha-1-phosphate => UDP-N-acetylmuramate. N-Acetylmuramic acid alpha-1-phosphate + UTP <=> UDP-N-acetylmuramate + Diphosphate (R11025, EC 2.7.7.99). Catalysed by N-acetyl-alpha-D-muramate 1-phosphate uridylyltransferase: NCG89_03690.

## UDP-Glc biosynthesis, Glc => UDP-Glc (module M00549, partly present)
(1) alpha-D-Glucose => alpha-D-Glucose 6-phosphate. ATP + alpha-D-Glucose <=> ADP + alpha-D-Glucose 6-phosphate (R01786, EC 2.7.1.2). Catalysed by glucokinase: glk (NCG89_06590).
(2) alpha-D-Glucose 6-phosphate <=> D-Glucose 1-phosphate. Reaction R00959.
(3) D-Glucose 1-phosphate <=> UDP-glucose. UTP + D-Glucose 1-phosphate <=> Diphosphate + UDP-glucose (R00289, EC 2.7.7.9). Catalysed by UTP--glucose-1-phosphate uridylyltransferase: galU (NCG89_07405).

## GDP-Man biosynthesis, Man => GDP-Man (module M01015, partly present)
(1) D-Mannose => D-Mannose 6-phosphate. Reaction R01326.
(2) D-Mannose 6-phosphate <=> D-Mannose 1-phosphate (R01818, EC 5.4.2.8). Catalysed by phosphomannomutase: NCG89_07400.
(3) D-Mannose 1-phosphate <=> GDP-mannose. GTP + D-Mannose 1-phosphate <=> Diphosphate + GDP-mannose (R00885, EC 2.7.7.13). Catalysed by mannose-1-phosphate guanylyltransferase: NCG89_11520.

## Further reactions
* UDP-glucose => UDP-glucuronate. UDP-glucose + H2O + 2 NAD+ <=> UDP-glucuronate + 2 NADH + 2 H+ (R00286, EC 1.1.1.22). Catalysed by UDPglucose 6-dehydrogenase: NCG89_11515.
* UDP-N-acetyl-alpha-D-glucosamine <=> UDP-N-acetyl-D-mannosamine (R00420, EC 5.1.3.14). Catalysed by UDP-N-acetylglucosamine 2-epimerase (non-hydrolysing): NCG89_05595.
* N-Acetyl-D-glucosamine => N-Acetyl-alpha-D-glucosamine 1-phosphate. N-Acetyl-D-glucosamine + ATP <=> N-Acetyl-alpha-D-glucosamine 1-phosphate + ADP (R08968, EC 2.7.1.162, 2.7.1.-). Catalysed by N-acetylmuramate 1-kinase: NCG89_03695.
* alpha-D-Glucose 6-phosphate <=> beta-D-Fructose 6-phosphate (R02740, EC 5.3.1.9). Catalysed by glucose-6-phosphate isomerase: pgi (NCG89_07390).
* alpha-D-Glucose 6-phosphate <=> D-Fructose 6-phosphate (R13199, EC 5.3.1.9). Catalysed by glucose-6-phosphate isomerase: pgi.
* D-Fructose => D-Fructose 6-phosphate. ATP + D-Fructose <=> ADP + D-Fructose 6-phosphate (R00760, EC 2.7.1.4). Catalysed by fructokinase: NCG89_05565.

## Modules complete in this genome
* UDP-GlcNAc biosynthesis, prokaryotes, Fru-6P => UDP-GlcNAc (M00909)
* UDP-MurNAc biosynthesis, Fru-6P => UDP-MurNAc (M00995)
* UDP-MurNAc biosynthesis, anhMurNAc => UDP-MurNAc (M00996)
